Glycolysis in Pseudarcicella hirudinis

Class: Carbohydrate degradation. Proteins placed by automatic annotation (unreviewed entries).

Sub-pathway: D-glyceraldehyde 3-phosphate and glycerone phosphate from D-glucose
Step 2 of 4: glucose-6-phosphate isomerase (EC 5.3.1.9). Genes: pgi (SAMN04515674_11148, A0A1I5W8P1)
  alpha-D-glucose 6-phosphate = beta-D-fructose 6-phosphate [RHEA:11816]
Step 3 of 4: 6-phosphofructokinase (EC 2.7.1.11). Genes: pfkA (SAMN04515674_105199, A0A1I5STY8)
  beta-D-fructose 6-phosphate + ATP = beta-D-fructose 1,6-bisphosphate + ADP + H(+) [RHEA:16109]
Step 4 of 4: fructose-bisphosphate aldolase (EC 4.1.2.13). Genes: SAMN04515674_10384 (A0A1I5Q9M6)
  beta-D-fructose 1,6-bisphosphate = D-glyceraldehyde 3-phosphate + dihydroxyacetone phosphate [RHEA:14729]

Sub-pathway: D-glyceraldehyde 3-phosphate from glycerone phosphate
Step 1 of 1: triose-phosphate isomerase (EC 5.3.1.1). Genes: tpiA (SAMN04515674_11459, A0A1I5XCA8)
  D-glyceraldehyde 3-phosphate = dihydroxyacetone phosphate [RHEA:18585]

Sub-pathway: pyruvate from D-glyceraldehyde 3-phosphate
Step 2 of 5: phosphoglycerate kinase (EC 2.7.2.3). Genes: pgk (SAMN04515674_104352, A0A1I5S155)
  (2R)-3-phosphoglycerate + ATP = (2R)-3-phospho-glyceroyl phosphate + ADP [RHEA:14801]
Step 3 of 5: phosphoglycerate mutase (2,3-diphosphoglycerate-dependent) (EC 5.4.2.11); phosphoglycerate mutase (2,3-diphosphoglycerate-independent) (EC 5.4.2.12). Genes: gpmI (SAMN04515674_11274, A0A1I5WP67)
  (2R)-2-phosphoglycerate = (2R)-3-phosphoglycerate [RHEA:15901]
Step 4 of 5: phosphopyruvate hydratase (EC 4.2.1.11). Genes: eno (SAMN04515674_11280, A0A1I5WNX3)
  (2R)-2-phosphoglycerate = phosphoenolpyruvate + H2O [RHEA:10164]
Step 5 of 5: pyruvate kinase (EC 2.7.1.40). Genes: SAMN04515674_11374 (A0A1I5X1M5)
  pyruvate + ATP = phosphoenolpyruvate + ADP + H(+) [RHEA:18157]
